Lipoic acid metabolism in unclassified Muribaculaceae (metagenomic species pangenome msp_1984)
Subsystem of Gut microbiome atlas model msp_1984, a genome-scale metabolic model of unclassified Muribaculaceae (metagenomic species pangenome msp_1984). It holds 3 reactions.
The model file names no subsystems; reactions are grouped by the subsystem or pathway that their identifiers have in BiGG, VMH, KEGG or MetaCyc, so a group may be only a fragment of its pathway.

- ATP + H+ + Lipoate <=> PPi + Lipoyl-AMP in the cytosol. ATP:lipoate adenylyltransferase (EC 2.7.7.63), no gene assigned.
- Lipoyl-AMP + Apoprotein => AMP + H+ + Protein N6-(lipoyl)lysine in the cytosol. rxn07585 (EC 2.7.7.63), no gene assigned.
- 2 S-Adenosyl-L-methionine + 2 S + Protein N6-(octanoyl)lysine => 2 L-Methionine + 2 5'-Deoxyadenosine + Protein N6-(lipoyl)lysine in the cytosol. protein N6-(octanoyl)lysine:sulfur sulfurtransferase (EC 2.8.1.8), no gene assigned.